Protoheme biosynthesis in Sphingobacterium athyrii

Class: Porphyrin-containing compound metabolism. Proteins placed by automatic annotation (unreviewed entries).

Sub-pathway: protoheme from protoporphyrin-IX
Step 1 of 1: protoporphyrin ferrochelatase (EC 4.98.1.1); coproporphyrin ferrochelatase (EC 4.99.1.9). Genes: hemH (DCO56_15495, A0A363NRE9)
  heme b + 2 H(+) = protoporphyrin IX + Fe(2+) [RHEA:22584]
  Fe-coproporphyrin III + 2 H(+) = coproporphyrin III + Fe(2+) [RHEA:49572]
